Organism: Callithrix jacchus

Ligands in cell-cell communication lists:
1. CNTN3: listed by ConnectomeDB2025; inferred from the human pair; PMID 20133774
2. CNTN4: listed by ConnectomeDB2025; inferred from the human pair; PMID 20133774
3. CNTN5: listed by ConnectomeDB2025; inferred from the human pair; PMID 20133774
4. CNTN6: listed by ConnectomeDB2025; inferred from the human pair; PMID 20133774

Receptor: PTPRG